One subsystem of Roseitalea-porphyridii (paromita98/RECONSTRUCTION-OF-GENOME-SCALE-METABOLIC-MODEL), a genome-scale metabolic model of Roseitalea porphyridii: 18 reactions and 9 genes.

1. (S)-Malate:CoA ligase (ADP-forming), EC 6.2.1.9
   ATP + CoA + L-Malate => Phosphate + ADP + Malyl-CoA  (cytosol)
   Genes: NZ_CP036532_1_60803_62002 and NZ_CP036532_1_62009_62923

2. (3S)-3-carboxy-3-hydroxypropanoyl-CoA glyoxylate-lyase (acetyl-CoA-forming), EC 4.1.3.24
   Malyl-CoA <=> Glyoxalate + Acetyl-CoA  (cytosol)

3. Acetyl-CoA:acetyl-CoA C-acetyltransferase, EC 2.3.1.9
   2 Acetyl-CoA <=> CoA + Acetoacetyl-CoA  (cytosol)
   Genes: NZ_CP036532_1_2287126_2288313 or NZ_CP036532_1_377404_378609 or NZ_CP036532_1_97785_96613

4. (R)-3-Hydroxybutanoyl-CoA:NADP+ oxidoreductase, EC 1.1.1.36
   H+ + NADPH + Acetoacetyl-CoA => NADP + (R)-3-Hydroxybutanoyl-CoA  (cytosol)
   Genes: NZ_CP036532_1_2273740_2271725 or NZ_CP036532_1_379266_381437

5. (3R)-3-Hydroxybutanoyl-CoA hydro-lyase, EC 4.2.1.150
   (R)-3-Hydroxybutanoyl-CoA <=> H2O + Crotonyl-CoA  (cytosol)

6. (S)-3-Hydroxybutanoyl-CoA hydro-lyase, EC 4.2.1.150
   (S)-3-Hydroxybutyryl-CoA <=> H2O + Crotonyl-CoA  (cytosol)

7. rxn03874, EC 4.2.1.150
   H2O + H+ + Crotonyl-CoA <=> 3-Hydroxybutanoyl-CoA  (cytosol)

8. (S)-3-Hydroxybutanoyl-CoA:NADP+ oxidoreductase, EC 1.1.1.36
   2 H+ + NADPH + Acetoacetyl-CoA => NADP + 3-Hydroxybutanoyl-CoA  (cytosol)
   Genes: NZ_CP036532_1_2273740_2271725 or NZ_CP036532_1_379266_381437 or NZ_CP036532_1_3229368_3230207

9. 3_Hydroxybutyryl_CoA_reductase, EC 1.1.1.36
   NAD + M_3_Hydroxybutyryl_CoA <=> 2 H+ + NADH + Acetoacetyl-CoA  (cytosol)
   Genes: NZ_CP036532_1_2273740_2271725 or NZ_CP036532_1_379266_381437

10. butanoyl-CoA:acetyl-CoA C-butanoyltransferase, EC 2.3.1.9, 2.3.1.16
   Acetyl-CoA + Butyryl-CoA <=> CoA + 3-Oxohexanoyl-CoA  (cytosol)

11. (3R)-3-Hydroxyacyl-CoA:NADP+ oxidoreductase, EC 1.1.1.36
   H+ + NADPH + 3-Oxohexanoyl-CoA <=> NADP + (R)-Hydroxyhexanoyl-CoA  (cytosol)
   Genes: NZ_CP036532_1_2273740_2271725 or NZ_CP036532_1_379266_381437

12. L-erythro-3-Methylmalyl-CoA glyoxylate-lyase (propanoyl-CoA-forming), EC 4.1.3.24
   H+ + Glyoxalate + Propionyl-CoA <=> L-erythro-3-Methylmalyl-CoA  (cytosol)

13. Methylmalonyl-CoA epimerase, EC 5.1.99.1
   L-methylmalonyl-CoA <=> D-methylmalonyl-CoA  (cytosol)
   Genes: NZ_CP036532_1_1512211_1512612

14. (3R)-3-Hydroxyacyl-CoA:NADP+ oxidoreductase, EC 1.1.1.36
   NADP + (R)-3-Hydroxyacyl-CoA <=> H+ + NADPH + 3-Oxoacyl-CoA  (cytosol)
   Genes: NZ_CP036532_1_2273740_2271725 or NZ_CP036532_1_379266_381437

15. (3R)-3-Hydroxyacyl-CoA:NADP+ oxidoreductase, EC 1.1.1.36
   H+ + NADPH + 3-Oxodecanoyl-CoA <=> NADP + (R)-Hydroxydecanoyl-CoA  (cytosol)
   Genes: NZ_CP036532_1_2273740_2271725 or NZ_CP036532_1_379266_381437

16. (R)-Hydroxyacyl-CoA:NADP oxidoreductase, EC 1.1.1.36
   H+ + NADPH + 3-Oxododecanoyl-CoA <=> NADP + (R)-3-Hydroxydodecanoyl-CoA  (cytosol)
   Genes: NZ_CP036532_1_2273740_2271725 or NZ_CP036532_1_379266_381437

17. (3R)-3-Hydroxyacyl-CoA:NADP+ oxidoreductase, EC 1.1.1.36
   H+ + NADPH + 3-Oxotetradecanoyl-CoA <=> NADP + (R)-3-hydroxytetradecanoyl-coa  (cytosol)
   Genes: NZ_CP036532_1_2273740_2271725 or NZ_CP036532_1_379266_381437

18. (3R)-3-Hydroxyacyl-CoA:NADP+ oxidoreductase, EC 1.1.1.36
   H+ + NADPH + 3-Oxooctanoyl-CoA <=> NADP + (R)-Hydroxyoctanoyl-CoA  (cytosol)
   Genes: NZ_CP036532_1_2273740_2271725 or NZ_CP036532_1_379266_381437

Subsystem: ethylmalonyl-CoA pathway